A KEGG organism pathway
Organism: Sphaerotilus microaerophilus (Prokaryotes > Bacteria > Betaproteobacteria > Sphaerotilus)
Projected from a reference pathway through KEGG orthologs, so not all of it need apply to this organism.

## Reaction sequence 1 (genes listed for only part of it)
1. L-Tryptophan => L-Formylkynurenine. L-Tryptophan + Oxygen <=> L-Formylkynurenine (R00678, EC 1.13.11.11). Catalysed by tryptophan 2,3-dioxygenase: kynA (CATMQ487_42230).
2. L-Formylkynurenine => L-Kynurenine. L-Formylkynurenine + H2O <=> Formate + L-Kynurenine (R01959, EC 3.5.1.9). Catalysed by arylformamidase: kynB (CATMQ487_42210).
3. L-Kynurenine => 3-Hydroxy-L-kynurenine. Reaction R01960. No gene is listed for this step.
4. 3-Hydroxy-L-kynurenine => 3-Hydroxyanthranilate. 3-Hydroxy-L-kynurenine + H2O <=> 3-Hydroxyanthranilate + L-Alanine (R02668, EC 3.7.1.3). Catalysed by kynureninase: kynU (CATMQ487_42220).
5. 3-Hydroxyanthranilate => 2-Amino-3-carboxymuconate semialdehyde. Reaction R02665. No gene is listed for this step.
6. 2-Amino-3-carboxymuconate semialdehyde => 2-Aminomuconate semialdehyde. Reaction R04323. No gene is listed for this step.
7. 2-Aminomuconate semialdehyde => 2-Aminomuconate. 2-Aminomuconate semialdehyde + NAD+ + H2O <=> 2-Aminomuconate + H+ + NADH (R03889, EC 1.2.1.32). Catalysed by aminomuconate-semialdehyde/2-hydroxymuconate-6-semialdehyde dehydrogenase: CATMQ487_04120, CATMQ487_17550.

## Further reactions
3-Hydroxyanthranilate => Cinnavalininate. 2 3-Hydroxyanthranilate + 4 Oxygen <=> Cinnavalininate + 2 Superoxide + 2 Hydrogen peroxide + 2 H+ (R02670, EC 1.11.1.21). Catalysed by catalase-peroxidase: katG (CATMQ487_50970).
Indolepyruvate => Indole-3-acetaldehyde. Indolepyruvate <=> Indole-3-acetaldehyde + CO2 (R01974, EC 4.1.1.74). Catalysed by indolepyruvate decarboxylase: CATMQ487_03390.
Indole-3-acetaldehyde => Indole-3-acetate. Indole-3-acetaldehyde + NAD+ + H2O <=> Indole-3-acetate + NADH + H+ (R02678, EC 1.2.1.3). Catalysed by aldehyde dehydrogenase (NAD+): CATMQ487_43390.
(Indol-3-yl)acetamide => Indole-3-acetate. (Indol-3-yl)acetamide + H2O <=> Indole-3-acetate + Ammonia (R03096, EC 3.5.1.4). Catalysed by amidase: CATMQ487_32470, CATMQ487_40790.
L-Formylkynurenine => Formylanthranilate. L-Formylkynurenine + H2O <=> Formylanthranilate + L-Alanine (R03936, EC 3.7.1.3). Catalysed by kynureninase: kynU.
Formylanthranilate => Anthranilate. Formylanthranilate + H2O <=> Formate + Anthranilate (R00988, EC 3.5.1.9). Catalysed by arylformamidase: kynB.
L-Kynurenine => Anthranilate. L-Kynurenine + H2O <=> Anthranilate + L-Alanine (R00987, EC 3.7.1.3). Catalysed by kynureninase: kynU.
2-Oxoadipate => Glutaryl-CoA. 2-Oxoadipate + CoA + NAD+ <=> Glutaryl-CoA + CO2 + NADH + H+ (R01933, EC 1.2.1.-). Catalysed by dihydrolipoyl dehydrogenase: odhL (CATMQ487_21300), lpdA (CATMQ487_38930); 2-oxoglutarate dehydrogenase E2 component (dihydrolipoamide succinyltransferase): sucB (CATMQ487_21290).
Glutaryl-CoA => Crotonoyl-CoA. Glutaryl-CoA + Electron-transferring flavoprotein <=> Crotonoyl-CoA + Reduced electron-transferring flavoprotein + CO2 (R02488, EC 1.3.8.6). Catalysed by glutaryl-CoA dehydrogenase: gcdH (CATMQ487_22280).
Crotonoyl-CoA => (S)-3-Hydroxybutanoyl-CoA. (S)-3-Hydroxybutanoyl-CoA <=> Crotonoyl-CoA + H2O (R03026, EC 4.2.1.17). Catalysed by enoyl-CoA hydratase: CATMQ487_07490, dcaE (CATMQ487_31840); 3-hydroxyacyl-CoA dehydrogenase / enoyl-CoA hydratase / 3-hydroxybutyryl-CoA epimerase: CATMQ487_32360.
(S)-3-Hydroxybutanoyl-CoA => Acetoacetyl-CoA. (S)-3-Hydroxybutanoyl-CoA + NAD+ <=> Acetoacetyl-CoA + NADH + H+ (R01975, EC 1.1.1.35). Catalysed by 3-hydroxyacyl-CoA dehydrogenase / enoyl-CoA hydratase / 3-hydroxybutyryl-CoA epimerase: CATMQ487_32360.
Acetoacetyl-CoA => Acetyl-CoA. 2 Acetyl-CoA <=> CoA + Acetoacetyl-CoA (R00238, EC 2.3.1.9). Catalysed by acetyl-CoA C-acetyltransferase: CATMQ487_03890, CATMQ487_16750, CATMQ487_32370, CATMQ487_34420, phbA (CATMQ487_34590), CATMQ487_47150, CATMQ487_48260.
5-Hydroxy-N-formylkynurenine => 5-Hydroxykynurenine. 5-Hydroxy-N-formylkynurenine + H2O <=> 5-Hydroxykynurenine + Formate (R04911, EC 3.5.1.9). Catalysed by arylformamidase: kynB.
5-Hydroxyindoleacetaldehyde => 5-Hydroxyindoleacetate. 5-Hydroxyindoleacetaldehyde + NAD+ + H2O <=> 5-Hydroxyindoleacetate + H+ + NADH (R04903, EC 1.2.1.3). Catalysed by aldehyde dehydrogenase (NAD+): CATMQ487_43390.

The pathway described above: Tryptophan metabolism - Sphaerotilus microaerophilus
KEGG pathway smio00380
Class: Metabolism > Amino acid metabolism
